Organism: Chondrus crispus
Source: MapMan bin assignment (Mercator4 X4, Ensembl Plants 39)

CAP-C/SMC4 component (1):
CHC_T00006242001

CAP-E2/SMC2 component (1):
- CHC_T00003155001 (hypothetical protein)

MapMan bin: Cell cycle > mitosis and meiosis > chromatin condensation > condensin I/II complex
Identifier: 13.3.1.1
Parent bin: Cell cycle > mitosis and meiosis > chromatin condensation
Child terms with annotated genes: Cell cycle > mitosis and meiosis > chromatin condensation > condensin I/II complex > CAP-C/SMC4 component (1); Cell cycle > mitosis and meiosis > chromatin condensation > condensin I/II complex > CAP-E2/SMC2 component (1)
